Organism: Cenchrus purpureus
Source: MapMan bin assignment (PLAZA 5.0)

Regulation (59):
GWHGAORA001138, GWHGAORA001194, GWHGAORA003180, GWHGAORA003205, GWHGAORA003789, GWHGAORA004392, GWHGAORA006222, GWHGAORA006241, GWHGAORA006746, GWHGAORA013230, GWHGAORA013253, GWHGAORA014919, GWHGAORA014968, GWHGAORA019140, GWHGAORA019141, GWHGAORA019142, GWHGAORA019479, GWHGAORA022874, GWHGAORA022881, GWHGAORA023296, GWHGAORA026826, GWHGAORA026940, GWHGAORA027716, GWHGAORA027760, GWHGAORA030114,
GWHGAORA030169, GWHGAORA032026, GWHGAORA034481, GWHGAORA035765, GWHGAORA038749, GWHGAORA039125, GWHGAORA039455, GWHGAORA043423, GWHGAORA044402, GWHGAORA046260, GWHGAORA049040, GWHGAORA049653, GWHGAORA051116, GWHGAORA051464, GWHGAORA051465, GWHGAORA051466, GWHGAORA051467, GWHGAORA051469, GWHGAORA051470, GWHGAORA055168, GWHGAORA055259, GWHGAORA055301, GWHGAORA056149, GWHGAORA056165, GWHGAORA056170,
GWHGAORA056172, GWHGAORA056218, GWHGAORA058012, GWHGAORA058030, GWHGAORA061747, GWHGAORA062333, GWHGAORA064450, GWHGAORA064518, GWHGAORA065053

Chelation-based strategy (75):
GWHGAORA002488 GWHGAORA004976 GWHGAORA005037 GWHGAORA005038 GWHGAORA005787 GWHGAORA010182 GWHGAORA010555 GWHGAORA012730 GWHGAORA014034 GWHGAORA014037 GWHGAORA014076 GWHGAORA014077 GWHGAORA014914 GWHGAORA014963 GWHGAORA016301 GWHGAORA020146 GWHGAORA020943 GWHGAORA022008 GWHGAORA022009 GWHGAORA022031 GWHGAORA022032 GWHGAORA022192 GWHGAORA022193 GWHGAORA022194 GWHGAORA023239
GWHGAORA023241 GWHGAORA024537 GWHGAORA024583 GWHGAORA024667 GWHGAORA024668 GWHGAORA024669 GWHGAORA026868 GWHGAORA027299 GWHGAORA031100 GWHGAORA033112 GWHGAORA033467 GWHGAORA035213 GWHGAORA035216 GWHGAORA035218 GWHGAORA036112 GWHGAORA037486 GWHGAORA039910 GWHGAORA039911 GWHGAORA040558 GWHGAORA041862 GWHGAORA045332 GWHGAORA046788 GWHGAORA050026 GWHGAORA050467 GWHGAORA050473
GWHGAORA052821 GWHGAORA052822 GWHGAORA055220 GWHGAORA055720 GWHGAORA056622 GWHGAORA058009 GWHGAORA058027 GWHGAORA059705 GWHGAORA059959 GWHGAORA060025 GWHGAORA060026 GWHGAORA060027 GWHGAORA061462 GWHGAORA061463 GWHGAORA061464 GWHGAORA062374 GWHGAORA062375 GWHGAORA062376 GWHGAORA062377 GWHGAORA062379 GWHGAORA062493 GWHGAORA063022 GWHGAORA063596 GWHGAORA065209 GWHGAORA065242

Storage (15):
GWHGAORA005706 GWHGAORA008204 GWHGAORA010837 GWHGAORA011631 GWHGAORA015637 GWHGAORA022689 GWHGAORA029364 GWHGAORA043148 GWHGAORA057114 GWHGAORA058611 GWHGAORA058622 GWHGAORA061876 GWHGAORA061921 GWHGAORA064660 GWHGAORA064661

Long-distance transport (17):
GWHGAORA011276, GWHGAORA011280, GWHGAORA018485, GWHGAORA023561, GWHGAORA024756, GWHGAORA026750, GWHGAORA028219, GWHGAORA030452, GWHGAORA042890, GWHGAORA042899, GWHGAORA045958, GWHGAORA052131, GWHGAORA052943, GWHGAORA055073, GWHGAORA056771, GWHGAORA060160, GWHGAORA060161

MapMan bin: Nutrient uptake > metal homeostasis > iron
Identifier: 25.4.2
Parent bin: Nutrient uptake > metal homeostasis
Child terms with annotated genes: Nutrient uptake > metal homeostasis > iron > regulation (59); Nutrient uptake > metal homeostasis > iron > chelation-based strategy uptake (75); Nutrient uptake > metal homeostasis > iron > iron storage (15); Nutrient uptake > metal homeostasis > iron > long-distance iron transport (17)
